MapMan bin: Protein modification > glycosylation > N-linked glycosylation > complex N-glycan maturation > class-II alpha-mannosidase II
Species: Zea mays
Database: MapMan bin assignment (PLAZA 5.0)
Identifier: 18.1.1.6.4
Parent bin: Protein modification > glycosylation > N-linked glycosylation > complex N-glycan maturation

Genes assigned to this bin (2):
- LOC103629954 (alpha-mannosidase 2)
- LOC100502340 (uncharacterized LOC100502340)
